A KEGG organism pathway
Organism: Paenibacillus roseipurpureus (Prokaryotes > Bacteria > Bacilli > Paenibacillus)
Derived from the reference map by orthology, which does not show that the pathway is active here.

Reaction sequence 1
(1) 3-Methyl-2-oxobutanoic acid + Acetyl-CoA => alpha-Isopropylmalate. alpha-Isopropylmalate + CoA <=> Acetyl-CoA + 3-Methyl-2-oxobutanoic acid + H2O (R01213, EC 2.3.3.13). Catalysed by 2-isopropylmalate synthase: cimA (MJB10_18955), MJB10_21795, MJB10_22845.
(2) alpha-Isopropylmalate <=> (2R,3S)-3-Isopropylmalate. alpha-Isopropylmalate <=> 2-Isopropylmaleate + H2O (R03968, EC 4.2.1.33). Catalysed by 3-isopropylmalate/(R)-2-methylmalate dehydratase large subunit: leuC (MJB10_14615); 3-isopropylmalate/(R)-2-methylmalate dehydratase small subunit: leuD (MJB10_14610). Then: (2R,3S)-3-Isopropylmalate <=> 2-Isopropylmaleate + H2O (R04001, EC 4.2.1.33). Catalysed by 3-isopropylmalate/(R)-2-methylmalate dehydratase large subunit: leuC; 3-isopropylmalate/(R)-2-methylmalate dehydratase small subunit: leuD.
(3) (2R,3S)-3-Isopropylmalate => 4-Methyl-2-oxopentanoate. (2R,3S)-3-Isopropylmalate + NAD+ <=> (2S)-2-Isopropyl-3-oxosuccinate + NADH + H+ (R04426, EC 1.1.1.85). Catalysed by 3-isopropylmalate dehydrogenase: leuB (MJB10_21780). Then: 4-Methyl-2-oxopentanoate + CO2 <=> (2S)-2-Isopropyl-3-oxosuccinate (R01652). Non-enzymatic.

Reaction sequence 2 (genes listed for only part of it)
(1) Pyruvate => (S)-2-Acetolactate. (S)-2-Acetolactate + CO2 <=> 2 Pyruvate (R00226, EC 2.2.1.6). Catalysed by acetolactate synthase I/II/III large subunit: ilvB (MJB10_21810); acetolactate synthase I/III small subunit: ilvN (MJB10_21805).
(2) (S)-2-Acetolactate <=> 3-Hydroxy-3-methyl-2-oxobutanoic acid (R05071, EC 1.1.1.86). Catalysed by ketol-acid reductoisomerase: ilvC (MJB10_21800).
(3) 3-Hydroxy-3-methyl-2-oxobutanoic acid <=> (R)-2,3-Dihydroxy-3-methylbutanoate. (R)-2,3-Dihydroxy-3-methylbutanoate + NADP+ <=> 3-Hydroxy-3-methyl-2-oxobutanoic acid + NADPH + H+ (R04440, EC 1.1.1.86). Catalysed by ketol-acid reductoisomerase: ilvC.
* Alternative to steps 2-3: (S)-2-Acetolactate => (R)-2,3-Dihydroxy-3-methylbutanoate. (R)-2,3-Dihydroxy-3-methylbutanoate + NADP+ <=> (S)-2-Acetolactate + NADPH + H+ (R04439, EC 1.1.1.86). Catalysed by ketol-acid reductoisomerase: ilvC.
(4) (R)-2,3-Dihydroxy-3-methylbutanoate => 3-Methyl-2-oxobutanoic acid. (R)-2,3-Dihydroxy-3-methylbutanoate <=> 3-Methyl-2-oxobutanoic acid + H2O (R04441, EC 4.2.1.9). Catalysed by dihydroxy-acid dehydratase: ilvD (MJB10_05675).
(5) 3-Methyl-2-oxobutanoic acid => L-Valine. Reaction R01214. No gene is listed for this step.
(6) New starting compound: 2-Oxobutanoate => (S)-2-Aceto-2-hydroxybutanoate. Pyruvate + 2-Oxobutanoate <=> (S)-2-Aceto-2-hydroxybutanoate + CO2 (R08648, EC 2.2.1.6). Catalysed by acetolactate synthase I/II/III large subunit: ilvB; acetolactate synthase I/III small subunit: ilvN.
(7) (S)-2-Aceto-2-hydroxybutanoate <=> (R)-3-Hydroxy-3-methyl-2-oxopentanoate (R05069, EC 1.1.1.86). Catalysed by ketol-acid reductoisomerase: ilvC.
(8) (R)-3-Hydroxy-3-methyl-2-oxopentanoate <=> (R)-2,3-Dihydroxy-3-methylpentanoate. (R)-2,3-Dihydroxy-3-methylpentanoate + NADP+ <=> (R)-3-Hydroxy-3-methyl-2-oxopentanoate + NADPH + H+ (R05068, EC 1.1.1.86). Catalysed by ketol-acid reductoisomerase: ilvC.
(9) (R)-2,3-Dihydroxy-3-methylpentanoate => (S)-3-Methyl-2-oxopentanoic acid. (R)-2,3-Dihydroxy-3-methylpentanoate <=> (S)-3-Methyl-2-oxopentanoic acid + H2O (R05070, EC 4.2.1.9). Catalysed by dihydroxy-acid dehydratase: ilvD.
(10) (S)-3-Methyl-2-oxopentanoic acid => L-Isoleucine. Reaction R02199. No gene is listed for this step.

Reaction sequence 3 (genes listed for only part of it)
(1) Pyruvate => (R)-2-Methylmalate. Reaction R07399. No gene is listed for this step.
(2) (R)-2-Methylmalate => 2-Methylmaleate. (R)-2-Methylmalate <=> 2-Methylmaleate + H2O (R03896, EC 4.2.1.35). Catalysed by 3-isopropylmalate/(R)-2-methylmalate dehydratase large subunit: leuC; 3-isopropylmalate/(R)-2-methylmalate dehydratase small subunit: leuD.
(3) 2-Methylmaleate => D-erythro-3-Methylmalate. 2-Methylmaleate + H2O <=> D-erythro-3-Methylmalate (R03898, EC 4.2.1.35). Catalysed by 3-isopropylmalate/(R)-2-methylmalate dehydratase large subunit: leuC; 3-isopropylmalate/(R)-2-methylmalate dehydratase small subunit: leuD.
(4) D-erythro-3-Methylmalate => 2-Oxobutanoate. 2-Oxobutanoate + CO2 + NADH + H+ <=> D-erythro-3-Methylmalate + NAD+ (R00994, EC 1.1.1.85). Catalysed by 3-isopropylmalate dehydrogenase: leuB.

Further reactions
* L-Threonine => 2-Oxobutanoate. L-Threonine <=> 2-Oxobutanoate + Ammonia (R00996, EC 4.3.1.19). Catalysed by threonine dehydratase: ilvA (MJB10_25605).

Name of this pathway: Valine, leucine and isoleucine biosynthesis - Paenibacillus roseipurpureus
KEGG pathway proo00290
Class: Metabolism > Amino acid metabolism

Modules complete in this genome
* Leucine biosynthesis, 2-oxoisovalerate => 2-oxoisocaproate (M00432)
